L-isoleucine biosynthesis in Salinimonas marina

Class: Amino-acid biosynthesis. Proteins placed by automatic annotation (unreviewed entries).

Sub-pathway: L-isoleucine from 2-oxobutanoate
Step 1 of 4: acetolactate synthase (EC 2.2.1.6). Genes: ilvN (IT774_14970, A0A7S9DWX8), IT774_14975 (A0A7S9HDB0)
  2 pyruvate + H(+) = (2S)-2-acetolactate + CO2 [RHEA:25249]
Step 2 of 4: ketol-acid reductoisomerase (NADP(+)) (EC 1.1.1.86); ketol-acid reductoisomerase [NAD(P)(+)] (EC 1.1.1.383). Genes: ilvC (IT774_16365, A0A7S9DXU3)
  (2R)-2,3-dihydroxy-3-methylbutanoate + NADP(+) = (2S)-2-acetolactate + NADPH + H(+) [RHEA:22068]
Step 3 of 4: dihydroxy-acid dehydratase (EC 4.2.1.9). Genes: ilvD (IT774_16340, A0A7S9DXE4)
  (2R,3R)-2,3-dihydroxy-3-methylpentanoate = (S)-3-methyl-2-oxopentanoate + H2O [RHEA:27694]
  (2R)-2,3-dihydroxy-3-methylbutanoate = 3-methyl-2-oxobutanoate + H2O [RHEA:24809]
Step 4 of 4: branched-chain-amino-acid transaminase (EC 2.6.1.42). Genes: ilvE (IT774_16345, A0A7S9HDJ2)
  L-isoleucine + 2-oxoglutarate = (S)-3-methyl-2-oxopentanoate + L-glutamate [RHEA:24801]
  L-valine + 2-oxoglutarate = 3-methyl-2-oxobutanoate + L-glutamate [RHEA:24813]
  L-leucine + 2-oxoglutarate = 4-methyl-2-oxopentanoate + L-glutamate [RHEA:18321]
